Organism: Rattus norvegicus

Receptors in cell-cell communication lists:
1. Cd44 (CD44 antigen): listed by ConnectomeDB2025; inferred from the human pair; PMID 10652271
2. Ifnar1: listed by ConnectomeDB2025; inferred from the human pair; PMID 28122987
3. Lrp1 (Prolow-density lipoprotein receptor-related protein 1): listed by ConnectomeDB2025; inferred from the human pair; PMID 11279011
4. Reck: listed by ConnectomeDB2025; inferred from the human pair; PMID 29874120
5. Tlr4 (Toll-like receptor 4): listed by ConnectomeDB2025; inferred from the human pair; PMID 21873432

Ligand: Mmp9
Protein name: Matrix metalloproteinase-9